Solute transport > carrier-mediated transport > ZIP family > metal cation transporter (ZIP13)
Setaria viridis, MapMan bin assignment (PLAZA 5.0)

Identifier: 24.2.11.2
Parent bin: Solute transport > carrier-mediated transport > ZIP family

Genes assigned to this bin (2):
- LOC117852986 (putative zinc transporter At3g08650)
- LOC117839110 (putative zinc transporter At3g08650)
